Glycerophospholipid metabolism - Hydrogenimonas thermophila
KEGG pathway htm00564
Organism: Hydrogenimonas thermophila (Prokaryotes > Bacteria > Campylobacterota > Hydrogenimonas)
Projected from a reference pathway through KEGG orthologs, so not all of it need apply to this organism.
Class: Metabolism > Lipid metabolism

[Phosphatidylethanolamine (PE) biosynthesis, PA => PS => PE (module M00093, complete in this genome)]
(1) Phosphatidate => CDP-diacylglycerol. CTP + Phosphatidate <=> Diphosphate + CDP-diacylglycerol (R01799, EC 2.7.7.41). Catalysed by phosphatidate cytidylyltransferase: RZR91_12160.
(2) CDP-diacylglycerol => Phosphatidylserine. CDP-diacylglycerol + L-Serine <=> CMP + Phosphatidylserine (R01800, EC 2.7.8.8). Catalysed by CDP-diacylglycerol---serine O-phosphatidyltransferase: pssA (RZR91_03205), RZR91_07000.
(3) Phosphatidylserine => Phosphatidylethanolamine. Phosphatidylserine <=> Phosphatidylethanolamine + CO2 (R02055, EC 4.1.1.65). Catalysed by phosphatidylserine decarboxylase: RZR91_03200, RZR91_09060.

[Further reactions]
- 1,2-Diacyl-sn-glycerol => Phosphatidate. ATP + 1,2-Diacyl-sn-glycerol <=> ADP + Phosphatidate (R02240, EC 2.7.1.107). Catalysed by diacylglycerol kinase (ATP): RZR91_06620.
- sn-Glycerol 3-phosphate <=> Glycerone phosphate. sn-Glycerol 3-phosphate + NAD+ <=> Glycerone phosphate + NADH + H+ (R00842, EC 1.1.1.94). Catalysed by glycerol-3-phosphate dehydrogenase (NAD(P)+): RZR91_06330.
- 1-Acyl-sn-glycerol 3-phosphate => Phosphatidate. Phosphatidate + CoA <=> 1-Acyl-sn-glycerol 3-phosphate + Acyl-CoA (R02241, EC 2.3.1.51). Catalysed by 1-acyl-sn-glycerol-3-phosphate acyltransferase: RZR91_06350, RZR91_10995.
- sn-Glycerol 3-phosphate <=> Glycerone phosphate. sn-Glycerol 3-phosphate + NADP+ <=> Glycerone phosphate + NADPH + H+ (R00844, EC 1.1.1.94). Catalysed by glycerol-3-phosphate dehydrogenase (NAD(P)+): RZR91_06330.
- sn-Glycerol 3-phosphate => 1-Acyl-sn-glycerol 3-phosphate. Acyl phosphate + sn-Glycerol 3-phosphate <=> 1-Acyl-sn-glycerol 3-phosphate + Orthophosphate (R12241, EC 2.3.1.275). Catalysed by acyl phosphate:glycerol-3-phosphate acyltransferase: plsY (RZR91_02325).
- CDP-diacylglycerol => Phosphatidylglycerophosphate. CDP-diacylglycerol + sn-Glycerol 3-phosphate <=> CMP + Phosphatidylglycerophosphate (R01801, EC 2.7.8.5). Catalysed by CDP-diacylglycerol---glycerol-3-phosphate 3-phosphatidyltransferase: pgsA (RZR91_07615).
- Phosphatidylglycerophosphate => Phosphatidylglycerol. Phosphatidylglycerophosphate + H2O <=> Phosphatidylglycerol + Orthophosphate (R02029, EC 3.1.3.27). Catalysed by phosphatidylglycerophosphatase A: RZR91_09625.

[Modules complete in this genome]
- Phosphatidylethanolamine (PE) biosynthesis, PA => PS => PE (M00093)
